Coenzyme metabolism > chlorophyll metabolism > chlorophyll biosynthesis
Spirodela polyrhiza, MapMan bin assignment (PLAZA 5.0)

Identifier: 7.13.1
Parent bin: Coenzyme metabolism > chlorophyll metabolism
Child terms with annotated genes: Coenzyme metabolism > chlorophyll metabolism > chlorophyll biosynthesis > magnesium-chelatase complex (3); Coenzyme metabolism > chlorophyll metabolism > chlorophyll biosynthesis > Mg-protoporphyrin IX O-methyltransferase (CHLM) (1); Coenzyme metabolism > chlorophyll metabolism > chlorophyll biosynthesis > Mg-protoporphyrin IX monomethylester cyclase complex (3); Coenzyme metabolism > chlorophyll metabolism > chlorophyll biosynthesis > protochlorophyllide oxidoreductase (POR) activities (4); Coenzyme metabolism > chlorophyll metabolism > chlorophyll biosynthesis > chlorophyll synthase (CHLG) (1); Coenzyme metabolism > chlorophyll metabolism > chlorophyll biosynthesis > chlorophyllide a oxygenase (CAO) (2)

Coenzyme metabolism > chlorophyll metabolism > chlorophyll biosynthesis > magnesium-chelatase complex (3):
Spipo22G0000400, Spipo26G0021100, Spipo3G0066700

Coenzyme metabolism > chlorophyll metabolism > chlorophyll biosynthesis > Mg-protoporphyrin IX O-methyltransferase (CHLM) (1):
- Spipo11G0044700

Coenzyme metabolism > chlorophyll metabolism > chlorophyll biosynthesis > Mg-protoporphyrin IX monomethylester cyclase complex (3):
Spipo29G0011000, Spipo3G0020600, Spipo6G0057400

Coenzyme metabolism > chlorophyll metabolism > chlorophyll biosynthesis > protochlorophyllide oxidoreductase (POR) activities (4):
- Spipo16G0033900
- Spipo17G0008300
- Spipo1G0039600
- Spipo4G0037500

Coenzyme metabolism > chlorophyll metabolism > chlorophyll biosynthesis > chlorophyll synthase (CHLG) (1):
Spipo23G0037100

Coenzyme metabolism > chlorophyll metabolism > chlorophyll biosynthesis > chlorophyllide a oxygenase (CAO) (2):
- Spipo9G0042000
- Spipo13G0010100
